A KEGG organism pathway
Organism: Cryptococcus deneoformans JEC21 (Eukaryotes > Fungi > Basidiomycetes > Tremellomycetes)
Genes are placed on KEGG's reference pathway by orthology. The organism may not use every step.

Genes
- CNB01820: ATP-binding cassette (ABC) transporter, putative [K05657]
- CNA07730: multidrug resistance protein 1, putative [K05658; EC 7.6.2.2]
- CNB01030: multidrug resistance protein 1, putative [K05658; EC 7.6.2.2]
- CNI01920: ATP-binding cassette (ABC) transporter, putative [K05662]
- CNC05860: metal resistance protein ycf1, putative [K05665; EC 7.6.2.3]
- CNA08000: cadmium ion transporter, putative [K05665; EC 7.6.2.3]
- CNA06310: ATP-binding cassette (ABC) transporter, putative [K15628; EC 7.6.2.4]
- CNC03860: adrenoleukodystrophy protein, putative [K15628; EC 7.6.2.4]
- CNF04860: ATP-dependent permease, putative [K05681]
- CNB05770: xenobiotic-transporting ATPase, putative [K08711]
- CND00090: ATP-binding cassette (ABC) transporter, putative [K08711]
- CNA07090: ABC transporter, putative [K08711]
- CNL06490: ABC transporter, putative [K08711]
- CNN00680: ABC transporter PMR5, putative [K08712]
- CNN00770: ABC transporter PMR5, putative [K08712]

Name of this pathway: ABC transporters - Cryptococcus deneoformans JEC21
KEGG pathway cne02010
Class: Environmental Information Processing > Membrane transport
